RNA processing > mRNA silencing > transacting siRNA pathway > endoribonuclease (DCL4)
Triticum aestivum, MapMan bin assignment (PLAZA 5.0)

Identifier: 16.9.1.3
Parent bin: RNA processing > mRNA silencing > transacting siRNA pathway

Genes assigned to this bin (3):
- LOC123046005 (endoribonuclease Dicer homolog 4)
- LOC123053878 (endoribonuclease Dicer homolog 4)
- LOC123189746 (endoribonuclease Dicer homolog 4)
